Organism: Lachnobacterium bovis. Proteins placed by automatic annotation (unreviewed entries).

Sub-pathway: L-histidine from 5-phospho-alpha-D-ribose 1-diphosphate
Step 1 of 9: ATP phosphoribosyltransferase (EC 2.4.2.17). Genes: hisG (SAMN02910429_00645, A0A1H9QQD6)
  1-(5-phospho-beta-D-ribosyl)-ATP + diphosphate = 5-phospho-alpha-D-ribose 1-diphosphate + ATP [RHEA:18473]
Step 3 of 9: phosphoribosyl-AMP cyclohydrolase (EC 3.5.4.19); phosphoribosyl-ATP diphosphatase (EC 3.6.1.31). Genes: hisI (SAMN02910429_00648, A0A1H9QQL7)
  1-(5-phospho-beta-D-ribosyl)-5'-AMP + H2O = 1-(5-phospho-beta-D-ribosyl)-5-[(5-phospho-beta-D-ribosylamino)methylideneamino]imidazole-4-carboxamide [RHEA:20049]
  1-(5-phospho-beta-D-ribosyl)-ATP + H2O = 1-(5-phospho-beta-D-ribosyl)-5'-AMP + diphosphate + H(+) [RHEA:22828]
Step 5 of 9: imidazole glycerol-phosphate synthase (EC 4.3.2.10). Genes: hisF (SAMN02910429_01685, A0A1H9TLS6)
  5-[(5-phospho-1-deoxy-D-ribulos-1-ylimino)methylamino]-1-(5-phospho-beta-D-ribosyl)imidazole-4-carboxamide + L-glutamine = D-erythro-1-(imidazol-4-yl)glycerol 3-phosphate + 5-amino-1-(5-phospho-beta-D-ribosyl)imidazole-4-carboxamide + L-glutamate + H(+) [RHEA:24793]
Step 5 of 9: imidazole glycerol-phosphate synthase (EC 4.3.2.10); glutaminase (EC 3.5.1.2). Genes: hisH (SAMN02910429_00908, A0A1H9RIV1)
  5-[(5-phospho-1-deoxy-D-ribulos-1-ylimino)methylamino]-1-(5-phospho-beta-D-ribosyl)imidazole-4-carboxamide + L-glutamine = D-erythro-1-(imidazol-4-yl)glycerol 3-phosphate + 5-amino-1-(5-phospho-beta-D-ribosyl)imidazole-4-carboxamide + L-glutamate + H(+) [RHEA:24793]
  L-glutamine + H2O = L-glutamate + NH4(+) [RHEA:15889]
Step 6 of 9: imidazoleglycerol-phosphate dehydratase (EC 4.2.1.19). Genes: hisB (SAMN02910429_00647, A0A1H9QSI2)
  D-erythro-1-(imidazol-4-yl)glycerol 3-phosphate = 3-(imidazol-4-yl)-2-oxopropyl phosphate + H2O [RHEA:11040]
Step 7 of 9: histidinol-phosphate transaminase (EC 2.6.1.9). Genes: hisC (SAMN02910429_01484, A0A1H9T4Q1)
  L-histidinol phosphate + 2-oxoglutarate = 3-(imidazol-4-yl)-2-oxopropyl phosphate + L-glutamate [RHEA:23744]
Step 8 of 9: histidinol-phosphatase (EC 3.1.3.15). Genes: SAMN02910429_00964 (A0A1H9RRQ5), SAMN02910429_01586 (A0A1H9TEL9)
  L-histidinol phosphate + H2O = L-histidinol + phosphate [RHEA:14465]
Step 9 of 9: histidinol dehydrogenase (EC 1.1.1.23). Genes: hisD (SAMN02910429_00646, A0A1H9QQZ3)
  L-histidinol + 2 NAD(+) + H2O = L-histidine + 2 NADH + 3 H(+) [RHEA:20641]

Not placed at a step:
Other members. Genes: hisZ (SAMN02910429_00644, A0A1H9QQ76)

Pathway: L-histidine biosynthesis (amino-acid biosynthesis) in Lachnobacterium bovis.
